Pathway: Glycosaminoglycan biosynthesis - heparan sulfate / heparin - Eriocheir sinensis (Chinese mitten crab)
KEGG pathway esn00534
Organism: Eriocheir sinensis (Chinese mitten crab) (Eukaryotes > Animals > other Arthropods > Crustaceans)
Projected from a reference pathway through KEGG orthologs, so not all of it need apply to this organism.
Class: Metabolism > Glycan biosynthesis and metabolism

[Glycosaminoglycan biosynthesis, linkage tetrasaccharide (module M00057, complete in this genome)]
1) [Protein]-L-serine => (Xyl)1 (Ser)1. UDP-D-xylose + [Protein]-L-serine <=> UDP + G00154 (R05925, EC 2.4.2.26). Catalysed by protein xylosyltransferase: oxt (127002119).
2) (Xyl)1 (Ser)1 => (Gal)1 (Xyl)1 (Ser)1. UDP-D-galactose + G00154 <=> UDP + G00155 (R05926, EC 2.4.1.133). Catalysed by xylosylprotein 4-beta-galactosyltransferase: beta4GalT7 (126982452).
3) (Gal)1 (Xyl)1 (Ser)1 => (Gal)2 (Xyl)1 (Ser)1. UDP-D-galactose + G00155 <=> UDP + G00156 (R05927, EC 2.4.1.134). Catalysed by galactosylxylosylprotein 3-beta-galactosyltransferase: 127000022.
4) (Gal)2 (Xyl)1 (Ser)1 => (Gal)2 (GlcA)1 (Xyl)1 (Ser)1. UDP-D-glucuronate + G00156 <=> UDP + G00157 (R05928, EC 2.4.1.135). Catalysed by galactosylgalactosylxylosylprotein 3-beta-glucuronosyltransferase 3: 126999242, GlcAT-I (127006270).

[Glycosaminoglycan biosynthesis, heparan sulfate backbone (module M00059, complete in this genome)]
1) (Gal)2 (GlcA)1 (Xyl)1 (Ser)1 => (Gal)2 (GlcA)1 (GlcNAc)1 (Xyl)1 (Ser)1. UDP-N-acetyl-D-glucosamine + G00157 <=> UDP + G00162 (R05930, EC 2.4.1.223). Catalysed by alpha-1,4-N-acetylglucosaminyltransferase EXTL3: botv (127000928).
2) (Gal)2 (GlcA)1 (GlcNAc)1 (Xyl)1 (Ser)1 => (Gal)2 (GlcA)2 (GlcNAc)1 (Xyl)1 (Ser)1. UDP-D-glucuronate + G00162 <=> UDP + G00163 (R05935, EC 2.4.1.225). Catalysed by glucuronyl/N-acetylglucosaminyl transferase EXT1: 127005043, 127005282; glucuronyl/N-acetylglucosaminyl transferase EXT2: sotv (126984445).
3) (Gal)2 (GlcA)2 (GlcNAc)1 (Xyl)1 (Ser)1 => (Gal)2 (GlcA)2 (GlcNAc)2 (Xyl)1 (Ser)1. UDP-N-acetyl-D-glucosamine + G00163 <=> UDP + G00164 (R05936, EC 2.4.1.224). Catalysed by alpha-1,4-N-acetylglucosaminyltransferase EXTL3: botv.

[Further reactions]
* G00164 + UDP-D-glucuronate <=> G00165 + UDP (R10138, EC 2.4.1.225). Catalysed by glucuronyl/N-acetylglucosaminyl transferase EXT1: 127005043, 127005282; glucuronyl/N-acetylglucosaminyl transferase EXT2: sotv.
* G00165 + UDP-N-acetyl-D-glucosamine <=> G13062 + UDP (R10139, EC 2.4.1.224). Catalysed by glucuronyl/N-acetylglucosaminyl transferase EXT1: 127005043, 127005282; glucuronyl/N-acetylglucosaminyl transferase EXT2: sotv.

[Other genes on the map]
* sfl (126997017): bifunctional heparan sulfate N-deacetylase/N-sulfotransferase 2-like isoform X1 [K02577; EC 3.5.1.-, 2.8.2.8]
* Hsepi (126997011): D-glucuronyl C5-epimerase B-like [K01793; EC 5.1.3.17]
* 126997946: heparan sulfate 2-O-sulfotransferase 1-like [K02513; EC 2.8.2.-]
* 126998241: heparan sulfate 2-O-sulfotransferase 1-like isoform X1 [K02513; EC 2.8.2.-]
* Hs6st (127006129): heparan-sulfate 6-O-sulfotransferase 2-like [K02514; EC 2.8.2.-]
* 127002771: heparan sulfate glucosamine 3-O-sulfotransferase 6-like [K07809; EC 2.8.2.30]
* 126996228: heparan sulfate glucosamine 3-O-sulfotransferase 5-like isoform X1 [K08104; EC 2.8.2.23]

[Modules complete in this genome]
* Glycosaminoglycan biosynthesis, linkage tetrasaccharide (M00057)
* Glycosaminoglycan biosynthesis, heparan sulfate backbone (M00059)
